A KEGG organism pathway
Organism: Pectobacterium brasiliense (Prokaryotes > Bacteria > Enterobacteria > Pectobacterium)
The steps and any description are KEGG's general ones. This genome's genes are matched to them by orthology.

Reactions
  Cyclohexane-1-carboxylate => trans-4-Hydroxycyclohexanecarboxylate. Cyclohexane-1-carboxylate + 2 Reduced ferredoxin + Oxygen + 2 H+ <=> trans-4-Hydroxycyclohexanecarboxylate + 2 Oxidized ferredoxin + H2O (R13327, EC 1.14.15.40). Catalysed by ferredoxin, 2Fe-2S: B5S52_06490.
  2-Hydroxymuconate <=> gamma-Oxalocrotonate (R03966, EC 5.3.2.6). Catalysed by 4-oxalocrotonate tautomerase: B5S52_11365, B5S52_17905.
  3-Oxoadipyl-CoA => Succinyl-CoA + Acetyl-CoA. Succinyl-CoA + Acetyl-CoA <=> CoA + 3-Oxoadipyl-CoA (R00829, EC 2.3.1.16). Catalysed by acetyl-CoA acyltransferase: B5S52_07375, B5S52_20880.
  2-Carboxy-2,5-dihydro-5-oxofuran-2-acetate <=> 2-Oxo-2,3-dihydrofuran-5-acetate. 2-Carboxy-2,5-dihydro-5-oxofuran-2-acetate <=> 2-Oxo-2,3-dihydrofuran-5-acetate + CO2 (R03470, EC 4.1.1.44). Catalysed by 4-carboxymuconolactone decarboxylase: B5S52_18545.
  3-Hydroxypimeloyl-CoA => 3-Oxopimeloyl-CoA. 3-Hydroxypimeloyl-CoA + NAD+ <=> 3-Oxopimeloyl-CoA + NADH + H+ (R05305, EC 1.1.1.35). Catalysed by 3-hydroxyacyl-CoA dehydrogenase / enoyl-CoA hydratase / 3-hydroxybutyryl-CoA epimerase: B5S52_07380; 3-hydroxyacyl-CoA dehydrogenase / enoyl-CoA hydratase / 3-hydroxybutyryl-CoA epimerase / enoyl-CoA isomerase: B5S52_20875.
  3-Oxopimeloyl-CoA => Glutaryl-CoA. 3-Oxopimeloyl-CoA + CoA <=> Glutaryl-CoA + Acetyl-CoA (R05586, EC 2.3.1.16). Catalysed by acetyl-CoA acyltransferase: B5S52_07375, B5S52_20880.
  Crotonoyl-CoA => (S)-3-Hydroxybutanoyl-CoA. (S)-3-Hydroxybutanoyl-CoA <=> Crotonoyl-CoA + H2O (R03026, EC 4.2.1.17). Catalysed by 3-hydroxyacyl-CoA dehydrogenase / enoyl-CoA hydratase / 3-hydroxybutyryl-CoA epimerase: B5S52_07380; 3-hydroxyacyl-CoA dehydrogenase / enoyl-CoA hydratase / 3-hydroxybutyryl-CoA epimerase / enoyl-CoA isomerase: B5S52_20875.
  Acetoacetyl-CoA => Acetyl-CoA. 2 Acetyl-CoA <=> CoA + Acetoacetyl-CoA (R00238, EC 2.3.1.16). Catalysed by acetyl-CoA acyltransferase: B5S52_07375, B5S52_20880.

This pathway is Benzoate degradation - Pectobacterium brasiliense.
KEGG pathway pbra00362
Class: Metabolism > Xenobiotics biodegradation and metabolism
